Path2Models BMID000000141994: Tetracycline biosynthesis
Organism: Oceanimonas sp. (strain GK1)
1 reaction and 4 genes.
The model assigns no subsystems; reactions are grouped by the KEGG pathway of their KEGG reaction, so a group may be only a fragment of its pathway. Arrows are two-way because the pipeline did not curate directions.

1. Acetyl-CoA:carbon-dioxide ligase (ADP-forming) (MNXR358_i), EC 6.4.1.2
   H(+) + malonyl-CoA(5-) + ADP + phosphate <=> acetyl-CoA(4-) + ATP + bicarbonate  (intracellular)
   Genes: GU3_05690 or GU3_05695 or GU3_11840 or GU3_12910
   KEGG R00742

Genes: GU3_05690, GU3_05695, GU3_11840, GU3_12910